Organism: Microvirga lupini. Proteins placed by automatic annotation (unreviewed entries).

Sub-pathway: L-homocysteine from S-adenosyl-L-homocysteine
Step 1 of 1: adenosylhomocysteinase (EC 3.13.2.1). Genes: ahcY (FHR70_003237, A0A7W4VN57)
  S-adenosyl-L-homocysteine + H2O = L-homocysteine + adenosine [RHEA:21708]

Pathway: L-homocysteine biosynthesis (amino-acid biosynthesis) in Microvirga lupini.
